Organism: Tarenaya hassleriana
Source: MapMan bin assignment (PLAZA 5.0)

Genes assigned to this bin (1):
- THA.LOC104799567

MapMan bin: Protein modification > lipidation > glycophosphatidylinositol (GPI) anchor addition > GPI pre-assembly > mannosyltransferase-I complex > alpha-1,4-mannosyltransferase component PIG-M
Identifier: 18.3.4.1.3.1
Parent bin: Protein modification > lipidation > glycophosphatidylinositol (GPI) anchor addition > GPI pre-assembly > mannosyltransferase-I complex
